Organism: Rheinheimera tangshanensis. Proteins placed by automatic annotation (unreviewed entries).

Member: aconitate hydratase (EC 4.2.1.3); 2-methylisocitrate dehydratase (EC 4.2.1.99). Genes: acnB (FU839_05795, A0A5C8M334)
  citrate = D-threo-isocitrate [RHEA:10336]
  (2S,3R)-3-hydroxybutane-1,2,3-tricarboxylate = 2-methyl-cis-aconitate + H2O [RHEA:17941]
Member: methylisocitrate lyase (EC 4.1.3.30). Genes: prpB (FU839_10360, A0A5C8LZL2)
  (2S,3R)-3-hydroxybutane-1,2,3-tricarboxylate = pyruvate + succinate [RHEA:16809]

Pathway: propanoate degradation (organic acid metabolism) in Rheinheimera tangshanensis.
